A KEGG organism pathway
Organism: Alloalcanivorax venustensis (Prokaryotes > Bacteria > other Gammaproteobacteria > Alloalcanivorax)
Genes are placed on KEGG's reference pathway by orthology. The organism may not use every step.
Only part of this genome's gene assignments is listed here.

## Reactions
  D-Ribulose 5-phosphate <=> D-Ribose 5-phosphate. D-Ribose 5-phosphate <=> D-Ribulose 5-phosphate (R01056, EC 5.3.1.6). Catalysed by ribose 5-phosphate isomerase A: rpiA (ACMG4O_02020).

The pathway described above: Pentose phosphate pathway - Alloalcanivorax venustensis
KEGG pathway avj00030
Class: Metabolism > Carbohydrate metabolism

The pentose phosphate pathway is a process of glucose turnover that produces NADPH as reducing equivalents and pentoses as essential parts of nucleotides. There are two different phases in the pathway. One is irreversible oxidative phase in which glucose-6P is converted to ribulose-5P by oxidative decarboxylation, and NADPH is generated. The other is reversible non-oxidative phase in which phosphorylated sugars are interconverted to generate xylulose-5P, ribulose-5P, and ribose-5P. Phosphoribosyl pyrophosphate (PRPP) formed from ribose-5P is an activated compound used in the biosynthesis of histidine and purine/pyrimidine nucleotides. This pathway map also shows the Entner-Doudoroff pathway where 6-P-gluconate is dehydrated and then cleaved into pyruvate and glyceraldehyde-3P.
